Organism: Usitatibacter palustris. Proteins placed by automatic annotation (unreviewed entries).

Sub-pathway: CO(2) and formate from oxalate
Step 1 of 2: formyl-CoA transferase (EC 2.8.3.16). Genes: frc (DSM104440_03063, A0A6M4HCI8)
  formyl-CoA + oxalate = oxalyl-CoA + formate [RHEA:16545]

Pathway: oxalate degradation (metabolic intermediate degradation) in Usitatibacter palustris.
